Organism: Saccharothrix australiensis. Proteins placed by automatic annotation (unreviewed entries).

Sub-pathway: (S)-allantoin from urate
Step 1 of 3: factor independent urate hydroxylase (EC 1.7.3.3). Genes: C8E97_5775 (A0A495W5S3)
  urate + O2 + H2O = 5-hydroxyisourate + H2O2 [RHEA:21368]

Pathway: urate degradation (purine metabolism) in Saccharothrix australiensis.
